# Protein biosynthesis > translation initiation > Pre-Initiation Complex (PIC) module > eIF3 mRNA-to-PIC binding complex > component eIF3l

Organism: Trifolium pratense
Source: MapMan bin assignment (PLAZA 5.0)

Genes assigned to this bin (1):
- TPR.G1330

Identifier: 17.4.1.3.12
Parent bin: Protein biosynthesis > translation initiation > Pre-Initiation Complex (PIC) module > eIF3 mRNA-to-PIC binding complex
